RNA polymerase in Microlunatus phosphovorus NM-1

Genome GCF_000270245.1 (Actinomycetota); 7 of 16 orthologous groups present.

- RpoA, DNA-directed RNA polymerase, alpha subunit/40 kD subunit (COG0202): MLP_RS05700 (WP_013862066.1, 341 aa)
- RpoB, DNA-directed RNA polymerase, beta subunit/140 kD subunit (COG0085): MLP_RS05230 (WP_013861972.1, 1159 aa)
- RpoC, DNA-directed RNA polymerase, beta' subunit/160 kD subunit (COG0086): MLP_RS05235 (WP_013861973.1, 1284 aa)
- RpoD, DNA-directed RNA polymerase, sigma subunit (sigma70/sigma32) (COG0568): MLP_RS10580 (WP_013863074.1, 317 aa), MLP_RS10605 (WP_083843780.1, 482 aa), MLP_RS26560 (WP_013864231.1, 284 aa)
- RpoE, DNA-directed RNA polymerase specialized sigma subunit, sigma24 family (COG1595): MLP_RS00295 (WP_013860968.1, 195 aa), MLP_RS00415 (WP_156820975.1, 192 aa), MLP_RS02200 (WP_013861365.1, 179 aa), MLP_RS04040 (WP_041791165.1, 179 aa), MLP_RS06300 (WP_013862189.1, 196 aa), MLP_RS09480 (WP_197536531.1, 182 aa), MLP_RS11910 (WP_231851456.1, 191 aa), MLP_RS12045 (WP_083843799.1, 205 aa), MLP_RS13435 (WP_083844023.1, 240 aa), MLP_RS13520 (WP_041790054.1, 217 aa), MLP_RS13785 (WP_013863732.1, 299 aa), MLP_RS14905 (WP_083844028.1, 227 aa), MLP_RS20775 (WP_013865144.1, 221 aa), MLP_RS22510 (WP_013865500.1, 189 aa), MLP_RS24545 (WP_013865926.1, 208 aa), MLP_RS25635 (WP_013866145.1, 212 aa), MLP_RS26210 (WP_013862595.1, 613 aa)
- RpoZ, DNA-directed RNA polymerase, subunit K/omega (COG1758): MLP_RS12770 (WP_013863516.1, 103 aa)
- FliA, DNA-directed RNA polymerase specialized sigma subunit (COG1191): MLP_RS09930 (WP_083843775.1, 266 aa)
Not found in this genome: RpoE (COG3343), RpoEps (COG5503), RpoF (COG1460), RpoN (COG1508), RPB5 (COG2012), RPB7 (COG1095), RPB9 (COG1594), RPB11 (COG1761), RPC10 (COG1996)
